# Toluene degradation - Pacificitalea manganoxidans
KEGG pathway cmag00623
Organism: Pacificitalea manganoxidans (Prokaryotes > Bacteria > Alphaproteobacteria > Pacificitalea)
Projected from a reference pathway through KEGG orthologs, so not all of it need apply to this organism.
Class: Metabolism > Xenobiotics biodegradation and metabolism

Reactions:
* E-Phenylitaconyl-CoA => (2S)-[(R)-Hydroxy(phenyl)methyl]succinyl-CoA. E-Phenylitaconyl-CoA + H2O <=> (2S)-[(R)-Hydroxy(phenyl)methyl]succinyl-CoA (R05599, EC 4.2.1.180). Catalysed by (E)-benzylidenesuccinyl-CoA hydratase: CBW24_16040.
* Benzyl alcohol => Benzaldehyde. Benzyl alcohol + NAD+ <=> Benzaldehyde + NADH + H+ (R01763, EC 1.1.1.90). Catalysed by aryl-alcohol dehydrogenase: CBW24_16325.
* 3-Chloro-2-methyldienelactone => 3-Chloro-2-methylmaleylacetate. 3-Chloro-2-methyldienelactone + H2O <=> 3-Chloro-2-methylmaleylacetate (R09220, EC 3.1.1.45). Catalysed by carboxymethylenebutenolidase: CBW24_15845.
* 2-Chloro-5-methyl-cis-dienelactone => 2-Chloro-5-methylmaleylacetate. 2-Chloro-5-methyl-cis-dienelactone + H2O <=> 2-Chloro-5-methylmaleylacetate (R09222, EC 3.1.1.45). Catalysed by carboxymethylenebutenolidase: CBW24_15845.
